# Acarbose and validamycin biosynthesis - Moellerella wisconsensis
KEGG pathway mwi00525
Organism: Moellerella wisconsensis (Prokaryotes > Bacteria > Enterobacteria > Moellerella)
Genes are placed on KEGG's reference pathway by orthology. The organism may not use every step.
Class: Metabolism > Biosynthesis of other secondary metabolites

[Reactions]
- D-Glucose 1-phosphate => dTDP-glucose. dTTP + D-Glucose 1-phosphate <=> Diphosphate + dTDP-glucose (R02328, EC 2.7.7.24). Catalysed by glucose-1-phosphate thymidylyltransferase: rfbA (MNY66_11730), rfbA (MNY66_14810).
- dTDP-glucose => dTDP-4-oxo-6-deoxy-D-glucose. dTDP-glucose <=> dTDP-4-oxo-6-deoxy-D-glucose + H2O (R06513, EC 4.2.1.46). Catalysed by dTDP-glucose 4,6-dehydratase: rfbB (MNY66_11725), rffG (MNY66_14815).
